PHAs Metabolism in Balneatrix alpica DSM 16621
Subsystem of EMBL GEMs Balneatrix alpica DSM 16621, a genome-scale metabolic model of Balneatrix alpica DSM 16621. It holds 24 reactions and 2 genes.
The model file names no subsystems; reactions are grouped by the subsystem or pathway that their identifiers have in BiGG, VMH, KEGG or MetaCyc, so a group may be only a fragment of its pathway.

1. 3 Hydroxyacyl ACPCoA Transacylase (3HAACOAT100)
   (R)-3-Hydroxydecanoyl-[acyl-carrier protein] + CoA <=> Acyl carrier protein + (R)-Hydroxydecanoyl-CoA  (cytosol)

2. 3 Hydroxyacyl ACPCoA Transacylase (3HAACOAT120)
   (R)-3-Hydroxydodecanoyl-[acyl-carrier protein] + CoA <=> Acyl carrier protein + (R)-3-Hydroxydodecanoyl-CoA  (cytosol)

3. 3 Hydroxyacyl ACPCoA Transacylase (3HAACOAT140)
   (R)-3-Hydroxytetradecanoyl-[acyl-carrier protein] + CoA <=> Acyl carrier protein + (R)-3-hydroxytetradecanoyl-coa  (cytosol)

4. 3 Hydroxyacyl ACPCoA Transacylase (3HAACOAT60)
   (R)-3-Hydroxyhexanoyl-[acyl-carrier protein] + CoA <=> Acyl carrier protein + (R)-Hydroxyhexanoyl-CoA  (cytosol)

5. 3 Hydroxyacyl ACPCoA Transacylase (3HAACOAT80)
   (R)-3-Hydroxyoctanoyl-[acyl-carrier protein] + CoA <=> Acyl carrier protein + (R)-Hydroxyoctanoyl-CoA  (cytosol)

6. PHAPC80
   (R)-Hydroxyoctanoyl-CoA + Medium-chain length Polyhydroxyalkanoate growing. => CoA + C8:0-Medium-chain length Polyhydroxyalkanoate.  (cytosol)
   Genes: WP_027313661.1

7. DPHAPC80
   CoA + C8:0-Medium-chain length Polyhydroxyalkanoate. => (R)-Hydroxyoctanoyl-CoA + Medium-chain length Polyhydroxyalkanoate growing.  (cytosol)

8. 3R  3 Hydroxyacyl CoANADP oxidoreductase (RHACOAR80), EC 1.1.1.36
   3-Oxooctanoyl-CoA + H+ + NADPH <=> NADP+ + (R)-Hydroxyoctanoyl-CoA  (cytosol)
   Genes: WP_027313266.1

9. PHAPC100
   (R)-Hydroxydecanoyl-CoA + Medium-chain length Polyhydroxyalkanoate growing. => CoA + C10:0-Medium-chain length Polyhydroxyalkanoate.  (cytosol)
   Genes: WP_027313661.1

10. DPHAPC100
   CoA + C10:0-Medium-chain length Polyhydroxyalkanoate. => (R)-Hydroxydecanoyl-CoA + Medium-chain length Polyhydroxyalkanoate growing.  (cytosol)

11. 3R  3 Hydroxyacyl CoANADP oxidoreductase (RHACOAR100), EC 1.1.1.36
   3-Oxodecanoyl-CoA + H+ + NADPH <=> NADP+ + (R)-Hydroxydecanoyl-CoA  (cytosol)
   Genes: WP_027313266.1

12. PHAPC120
   (R)-3-Hydroxydodecanoyl-CoA + Medium-chain length Polyhydroxyalkanoate growing. => CoA + C12:0-Medium-chain length Polyhydroxyalkanoate.  (cytosol)
   Genes: WP_027313661.1

13. DPHAPC120
   CoA + C12:0-Medium-chain length Polyhydroxyalkanoate. => (R)-3-Hydroxydodecanoyl-CoA + Medium-chain length Polyhydroxyalkanoate growing.  (cytosol)

14. R  Hydroxyacyl CoANADP oxidoreductase (RHACOAR120)
   3-Oxododecanoyl-CoA + H+ + NADPH <=> NADP+ + (R)-3-Hydroxydodecanoyl-CoA  (cytosol)
   Genes: WP_027313266.1

15. PHAPC121
   (R)-Hydroxydodecanoyl-5-en-CoA + Medium-chain length Polyhydroxyalkanoate growing. => CoA + C12:1-Medium-chain length Polyhydroxyalkanoate.  (cytosol)
   Genes: WP_027313661.1

16. DPHAPC121
   CoA + C12:1-Medium-chain length Polyhydroxyalkanoate. => (R)-Hydroxydodecanoyl-5-en-CoA + Medium-chain length Polyhydroxyalkanoate growing.  (cytosol)

17. PHAPC140
   (R)-3-hydroxytetradecanoyl-coa + Medium-chain length Polyhydroxyalkanoate growing. => CoA + C14:0-Medium-chain length Polyhydroxyalkanoate.  (cytosol)
   Genes: WP_027313661.1

18. DPHAPC140
   CoA + C14:0-Medium-chain length Polyhydroxyalkanoate. => (R)-3-hydroxytetradecanoyl-coa + Medium-chain length Polyhydroxyalkanoate growing.  (cytosol)

19. 3R  3 Hydroxyacyl CoANADP oxidoreductase (RHACOAR140), EC 1.1.1.36
   3-Oxotetradecanoyl-CoA + H+ + NADPH <=> NADP+ + (R)-3-hydroxytetradecanoyl-coa  (cytosol)
   Genes: WP_027313266.1

20. PHAPC141
   (R)-3-hydroxy-cis-myristol-7-eoyl-CoA + Medium-chain length Polyhydroxyalkanoate growing. => CoA + C14:1-Medium-chain length Polyhydroxyalkanoate.  (cytosol)
   Genes: WP_027313661.1

21. DPHAPC141
   CoA + C14:1-Medium-chain length Polyhydroxyalkanoate. => (R)-3-hydroxy-cis-myristol-7-eoyl-CoA + Medium-chain length Polyhydroxyalkanoate growing.  (cytosol)

22. PHAPC60
   (R)-Hydroxyhexanoyl-CoA + Medium-chain length Polyhydroxyalkanoate growing. => CoA + C6:0-Medium-chain length Polyhydroxyalkanoate  (cytosol)
   Genes: WP_027313661.1

23. DPHAPC60
   CoA + C6:0-Medium-chain length Polyhydroxyalkanoate => (R)-Hydroxyhexanoyl-CoA + Medium-chain length Polyhydroxyalkanoate growing.  (cytosol)

24. 3R  3 Hydroxyacyl CoANADP oxidoreductase (RHACOAR60), EC 1.1.1.36
   3-Oxohexanoyl-CoA + H+ + NADPH <=> NADP+ + (R)-Hydroxyhexanoyl-CoA  (cytosol)
   Genes: WP_027313266.1

Genes: WP_027313661.1, WP_027313266.1